Pyrimidine biosynthesis in Strawberry lethal yellows phytoplasma CPA NZSb11

Genome GCF_000397185.1 (Mycoplasmota); 3 of 10 orthologous groups present.

- Adk, Adenylate kinase (COG0563; EC 2.7.4.3): SLY_RS01510 (WP_015637880.1, 217 aa)
  AMP + ATP = 2 ADP
- PyrH, Uridylate kinase (COG0528; EC 2.7.4.22): SLY_RS01260 (WP_012358990.1, 238 aa)
  UMP + ATP = UDP + ADP
- PyrG, CTP synthase (UTP-ammonia lyase) (COG0504; EC 6.3.4.2): SLY_RS01810 (WP_015637926.1, 547 aa)
  UTP + L-glutamine + ATP + H2O = CTP + L-glutamate + ADP + phosphate + 2 H(+)
Not found in this genome: PyrB (COG0540), PyrC (COG0418), AllB (COG0044), PyrD (COG0167), PyrE (COG0461), PyrF (COG0284), Ndk (COG0105)
